Organism: Staphylococcus carnosus subsp. carnosus TM300. Proteins placed by automatic annotation (unreviewed entries).

Sub-pathway: (S)-tetrahydrodipicolinate from L-aspartate
Step 1 of 4: aspartate kinase (EC 2.7.2.4). Genes: lysC (Sca_1037, B9DP21), Sca_0969 (B9DP88)
  L-aspartate + ATP = 4-phospho-L-aspartate + ADP [RHEA:23776]
Step 2 of 4: aspartate-semialdehyde dehydrogenase (EC 1.2.1.11). Genes: asd (Sca_1038, B9DP22)
  L-aspartate 4-semialdehyde + phosphate + NADP(+) = 4-phospho-L-aspartate + NADPH + H(+) [RHEA:24284]

Sub-pathway: L-lysine from DL-2,6-diaminopimelate
Step 1 of 1: diaminopimelate decarboxylase (EC 4.1.1.20). Genes: lysA (Sca_1044, B9DP04)
  meso-2,6-diaminopimelate + H(+) = L-lysine + CO2 [RHEA:15101]

Sub-pathway: LL-2,6-diaminopimelate from (S)-tetrahydrodipicolinate (succinylase route)
Step 3 of 3: succinyl-diaminopimelate desuccinylase (EC 3.5.1.18). Genes: dapE (Sca_0033, B9DIC5)
  N-succinyl-(2S,6S)-2,6-diaminopimelate + H2O = (2S,6S)-2,6-diaminopimelate + succinate [RHEA:22608]

Pathway: L-lysine biosynthesis via DAP pathway (amino-acid biosynthesis) in Staphylococcus carnosus subsp. carnosus TM300.
